Organism: Denitratisoma oestradiolicum. Proteins placed by automatic annotation (unreviewed entries).

Sub-pathway: chorismate from D-erythrose 4-phosphate and phosphoenolpyruvate
Step 1 of 7: 3-deoxy-7-phosphoheptulonate synthase (EC 2.5.1.54). Genes: aroG (DENOEST_2840, A0A6S6XVL3)
  D-erythrose 4-phosphate + phosphoenolpyruvate + H2O = 7-phospho-2-dehydro-3-deoxy-D-arabino-heptonate + phosphate [RHEA:14717]
Step 2 of 7: 3-dehydroquinate synthase (EC 4.2.3.4). Genes: aroB (DENOEST_2624, A0A6S6XZE4)
  7-phospho-2-dehydro-3-deoxy-D-arabino-heptonate = 3-dehydroquinate + phosphate [RHEA:21968]
Step 3 of 7: 3-dehydroquinate dehydratase (EC 4.2.1.10). Genes: aroQ (DENOEST_3503, A0A6S6Y5C0)
  3-dehydroquinate = 3-dehydroshikimate + H2O [RHEA:21096]
Step 4 of 7: shikimate dehydrogenase (NADP(+)) (EC 1.1.1.25). Genes: aroE (DENOEST_0285, A0A6S6XU21)
  shikimate + NADP(+) = 3-dehydroshikimate + NADPH + H(+) [RHEA:17737]
Step 5 of 7: shikimate kinase (EC 2.7.1.71). Genes: aroK (DENOEST_2625, A0A6S6YPU3)
  shikimate + ATP = 3-phosphoshikimate + ADP + H(+) [RHEA:13121]
Step 6 of 7: 3-phosphoshikimate 1-carboxyvinyltransferase (EC 2.5.1.19). Genes: cmk (DENOEST_3038, A0A6S6YQZ7)
  3-phosphoshikimate + phosphoenolpyruvate = 5-O-(1-carboxyvinyl)-3-phosphoshikimate + phosphate [RHEA:21256]
Step 7 of 7: chorismate synthase (EC 4.2.3.5). Genes: aroC (DENOEST_0734, A0A6S6XYE8)
  5-O-(1-carboxyvinyl)-3-phosphoshikimate = chorismate + phosphate [RHEA:21020]

Pathway: chorismate biosynthesis (metabolic intermediate biosynthesis) in Denitratisoma oestradiolicum.
